One subsystem of AGORA2 Parabacteroides distasonis ERR1204048, a genome-scale metabolic model of Parabacteroides distasonis ERR1204048, version 2.01: 13 reactions and 11 genes.
Reactions are grouped by the subsystem they have in other AGORA2 strains.

1. ATP phosphoribosyltransferase, EC 2.4.2.17
   ATP + 5-Phospho-alpha-D-ribose 1-diphosphate -> Diphosphate + 1-(5-Phosphoribosyl)-ATP  (cytoplasm)
   Genes: ERR1204048.contigs.RAST.CDS.847

2. phosphoribosyl-ATP pyrophosphatase, EC 3.6.1.31
   H2O + 1-(5-Phosphoribosyl)-ATP -> H+ + Diphosphate + 1-(5-Phosphoribosyl)-AMP  (cytoplasm)
   Genes: ERR1204048.contigs.RAST.CDS.2941 and ERR1204048.contigs.RAST.CDS.2941

3. phosphoribosyl-AMP cyclohydrolase, EC 3.5.4.19
   H2O + 1-(5-Phosphoribosyl)-AMP -> 1-(5-Phosphoribosyl)-5-[(5-phosphoribosylamino)methylideneamino]imidazole-4-carboxamide  (cytoplasm)
   Genes: ERR1204048.contigs.RAST.CDS.2941 and ERR1204048.contigs.RAST.CDS.2941

4. 1-(5-phosphoribosyl)-5-[(5-phosphoribosylamino)methylideneamino)imidazole-4-carboxamide isomerase, EC 5.3.1.16
   1-(5-Phosphoribosyl)-5-[(5-phosphoribosylamino)methylideneamino]imidazole-4-carboxamide <-> 5-[(5-phospho-1-deoxyribulos-1-ylamino)methylideneamino]-1-(5-phosphoribosyl)imidazole-4-carboxamide  (cytoplasm)
   Genes: ERR1204048.contigs.RAST.CDS.2939

5. Imidazole-glycerol-3-phosphate synthase, EC 2.4.2.-
   L-glutamine + 5-[(5-phospho-1-deoxyribulos-1-ylamino)methylideneamino]-1-(5-phosphoribosyl)imidazole-4-carboxamide -> 5-Amino-1-(5-Phospho-D-ribosyl)imidazole-4-carboxamide + D-erythro-1-(Imidazol-4-yl)glycerol 3-phosphate + L-glutamate + H+  (cytoplasm)
   Genes: ERR1204048.contigs.RAST.CDS.2938 and ERR1204048.contigs.RAST.CDS.2940

6. imidazoleglycerol-phosphate dehydratase, EC 4.2.1.19
   D-erythro-1-(Imidazol-4-yl)glycerol 3-phosphate -> H2O + 3-(Imidazol-4-yl)-2-oxopropyl phosphate  (cytoplasm)
   Genes: ERR1204048.contigs.RAST.CDS.844

7. Histidinol-phosphate aminotransferase (EC 2.6.1.9)
   2-Oxoglutarate + L-Histidinol phosphate <-> L-glutamate + 3-(Imidazol-4-yl)-2-oxopropyl phosphate  (cytoplasm)
   Genes: unknown gene and ERR1204048.contigs.RAST.CDS.845

8. histidinol-phosphatase, EC 3.1.3.15
   H2O + L-Histidinol phosphate -> L-Histidinol + phosphate  (cytoplasm)
   Genes: ERR1204048.contigs.RAST.CDS.844

9. L-histidinol:NAD+ oxidoreductase
   L-Histidinol + NAD+ <-> H+ + L-Histidinal + NADH  (cytoplasm)
   Genes: ERR1204048.contigs.RAST.CDS.846

10. L-histidinal:NAD+ oxidoreductase
   H2O + L-Histidinal + NAD+ -> 2 H+ + L-histidine + NADH  (cytoplasm)
   Genes: ERR1204048.contigs.RAST.CDS.846

11. Histidase, EC 4.3.1.3
   L-histidine -> Ammonium + Urocanate  (cytoplasm)
   Genes: ERR1204048.contigs.RAST.CDS.4343

12. Urocanase, EC 4.2.1.49
   H2O + Urocanate -> 4-Imidazolone-5-propanoate  (cytoplasm)
   Genes: ERR1204048.contigs.RAST.CDS.4339

13. Imidazolonepropionase, EC 3.5.2.7
   4-Imidazolone-5-propanoate + H2O -> N-Formimidoyl-L-glutamate + H+  (cytoplasm)
   Genes: ERR1204048.contigs.RAST.CDS.4341

Genes: ERR1204048.contigs.RAST.CDS.847, ERR1204048.contigs.RAST.CDS.4343, ERR1204048.contigs.RAST.CDS.846, ERR1204048.contigs.RAST.CDS.844, ERR1204048.contigs.RAST.CDS.845, ERR1204048.contigs.RAST.CDS.2938, ERR1204048.contigs.RAST.CDS.2940, ERR1204048.contigs.RAST.CDS.4341, ERR1204048.contigs.RAST.CDS.2941, ERR1204048.contigs.RAST.CDS.2939, ERR1204048.contigs.RAST.CDS.4339

Subsystem: Histidine metabolism